Organism: Phyllostachys edulis
Source: MapMan bin assignment (PLAZA 5.0)

Genes assigned to this bin (7):
PH02Gene37727, PH02Gene04014, PH02Gene37561, PH02Gene16331, PH02Gene31244, PH02Gene17697, PH02Gene07559

MapMan bin: Cytoskeleton organisation > nuclear dynamics > nuclear movement > SUN-WIP cytoskeleton-nucleoskeleton-linker complex > outer nuclear envelope component WIP
Identifier: 20.4.2.1.2
Parent bin: Cytoskeleton organisation > nuclear dynamics > nuclear movement > SUN-WIP cytoskeleton-nucleoskeleton-linker complex
